2-deoxy-D-ribose 1-phosphate degradation in Nitrospira lenta

Class: Carbohydrate degradation. Proteins placed by automatic annotation (unreviewed entries).

Sub-pathway: D-glyceraldehyde 3-phosphate and acetaldehyde from 2-deoxy-alpha-D-ribose 1-phosphate
Step 2 of 2: deoxyribose-phosphate aldolase (EC 4.1.2.4). Genes: deoC (NITLEN_80005, A0A330LA47)
  2-deoxy-D-ribose 5-phosphate = D-glyceraldehyde 3-phosphate + acetaldehyde [RHEA:12821]
